Sucrose metabolism in Salibacterium salarium

Class: Glycan biosynthesis. Proteins placed by automatic annotation (unreviewed entries).

Other members. Genes: D7Z54_18130 (A0A428N0F7)
